A KEGG organism pathway
Organism: Rubellicoccus peritrichatus (Prokaryotes > Bacteria > Verrucomicrobiota > Rubellicoccus)
The steps and any description are KEGG's general ones. This genome's genes are matched to them by orthology.

## Genes
  recJ (RZN69_15885): single-stranded-DNA-specific exonuclease RecJ [K07462; EC 3.1.-.-]
  ssb (RZN69_11345): single-stranded DNA-binding protein [K03111]
  recF (RZN69_13185): DNA replication/repair protein RecF [K03629]
  recR (RZN69_06495): recombination mediator RecR [K06187]
  recA (RZN69_04150): recombinase RecA [K03553]
  ruvA (RZN69_10530): Holliday junction branch migration protein RuvA [K03550]
  ruvB (RZN69_04970): Holliday junction branch migration DNA helicase RuvB [K03551; EC 5.6.2.4]
  ruvC (RZN69_01275): crossover junction endodeoxyribonuclease RuvC [K01159; EC 3.1.21.10]
  RZN69_07255: ATP-dependent RecD-like DNA helicase [K03581; EC 3.1.11.5]
  dnaE (RZN69_10160): DNA polymerase III subunit alpha [K02337; EC 2.7.7.7]
  dnaN (RZN69_04245): DNA polymerase III subunit beta [K02338; EC 2.7.7.7]
  dnaX (RZN69_12490): DNA polymerase III subunit gamma/tau [K02343; EC 2.7.7.7]
  RZN69_18775: hypothetical protein [K02341; EC 2.7.7.7]
  RZN69_03605: 3'-5' exonuclease [K02342; EC 2.7.7.7]
  priA (RZN69_17060): primosomal protein N' [K04066; EC 5.6.2.4]

Name of this pathway: Homologous recombination - Rubellicoccus peritrichatus
KEGG pathway puo03440
Class: Genetic Information Processing > Replication and repair
